NAD(+) biosynthesis in Neorhodopirellula pilleata

Class: Cofactor biosynthesis. Proteins placed by automatic annotation (unreviewed entries).

Sub-pathway: iminoaspartate from L-aspartate (oxidase route)
Step 1 of 1: L-aspartate oxidase (EC 1.4.3.16). Genes: nadB (Pla100_31500, A0A5C6A7L6)
  L-aspartate + O2 = iminosuccinate + H2O2 [RHEA:25876]

Sub-pathway: nicotinate D-ribonucleotide from nicotinate
Step 1 of 1: nicotinate phosphoribosyltransferase (EC 6.3.4.21). Genes: pncB2 (Pla100_33960, A0A5C6A767)
  5-phospho-alpha-D-ribose 1-diphosphate + nicotinate + ATP + H2O = nicotinate beta-D-ribonucleotide + ADP + phosphate + diphosphate [RHEA:36163]

Sub-pathway: deamido-NAD(+) from nicotinate D-ribonucleotide
Step 1 of 1: nicotinate-nucleotide adenylyltransferase (EC 2.7.7.18). Genes: nadD (Pla100_31960, A0A5C6A8B8)
  nicotinate beta-D-ribonucleotide + ATP + H(+) = deamido-NAD(+) + diphosphate [RHEA:22860]

Sub-pathway: NAD(+) from deamido-NAD(+) (L-Gln route)
Step 1 of 1: NAD(+) synthase (glutamine-hydrolyzing) (EC 6.3.5.1). Genes: nadE (Pla100_43540, A0A5C6A1F1)
  deamido-NAD(+) + L-glutamine + ATP + H2O = L-glutamate + AMP + diphosphate + NAD(+) + H(+) [RHEA:24384]

Sub-pathway: quinolinate from iminoaspartate
Step 1 of 1: quinolinate synthase (EC 2.5.1.72). Genes: nadA (Pla100_04210, A0A5C6AZB6)
  iminosuccinate + dihydroxyacetone phosphate = quinolinate + phosphate + 2 H2O + H(+) [RHEA:25888]

Not placed at a step:
Other members. Genes: nadC (Pla100_08900, A0A5C6B0K5)
